MapMan bin: Protein translocation > nucleus > nucleocytoplasmic transport > nuclear pore complex (NPC) > outer ring
Species: Glycine max
Database: MapMan bin assignment (PLAZA 5.0)
Identifier: 23.5.1.1.1
Parent bin: Protein translocation > nucleus > nucleocytoplasmic transport > nuclear pore complex (NPC)
Child terms with annotated genes: Protein translocation > nucleus > nucleocytoplasmic transport > nuclear pore complex (NPC) > outer ring > scaffold nucleoporin (NUP160) (2); Protein translocation > nucleus > nucleocytoplasmic transport > nuclear pore complex (NPC) > outer ring > scaffold nucleoporin (ELYS) (2); Protein translocation > nucleus > nucleocytoplasmic transport > nuclear pore complex (NPC) > outer ring > scaffold nucleoporin (NUP107) (1); Protein translocation > nucleus > nucleocytoplasmic transport > nuclear pore complex (NPC) > outer ring > scaffold nucleoporin (NUP133) (2); Protein translocation > nucleus > nucleocytoplasmic transport > nuclear pore complex (NPC) > outer ring > scaffold nucleoporin (NUP96/MOS3) (1); Protein translocation > nucleus > nucleocytoplasmic transport > nuclear pore complex (NPC) > outer ring > scaffold nucleoporin (NUP75/85) (1); Protein translocation > nucleus > nucleocytoplasmic transport > nuclear pore complex (NPC) > outer ring > scaffold nucleoporin (NUP43) (2); Protein translocation > nucleus > nucleocytoplasmic transport > nuclear pore complex (NPC) > outer ring > scaffold nucleoporin (SEH1) (2); Protein translocation > nucleus > nucleocytoplasmic transport > nuclear pore complex (NPC) > outer ring > scaffold nucleoporin (ALADIN) (2); Protein translocation > nucleus > nucleocytoplasmic transport > nuclear pore complex (NPC) > outer ring > scaffold nucleoporin (RAE1) (4)

Protein translocation > nucleus > nucleocytoplasmic transport > nuclear pore complex (NPC) > outer ring > scaffold nucleoporin (NUP160) (2):
- LOC100807578 (nuclear pore complex protein NUP160)
- LOC100817671 (nuclear pore complex protein NUP160)

Protein translocation > nucleus > nucleocytoplasmic transport > nuclear pore complex (NPC) > outer ring > scaffold nucleoporin (ELYS) (2):
- LOC100779024 (E3 ubiquitin-protein ligase HOS1)
- LOC100790851 (E3 ubiquitin-protein ligase HOS1)

Protein translocation > nucleus > nucleocytoplasmic transport > nuclear pore complex (NPC) > outer ring > scaffold nucleoporin (NUP107) (1):
LOC100786552

Protein translocation > nucleus > nucleocytoplasmic transport > nuclear pore complex (NPC) > outer ring > scaffold nucleoporin (NUP133) (2):
LOC100793167, LOC100780148

Protein translocation > nucleus > nucleocytoplasmic transport > nuclear pore complex (NPC) > outer ring > scaffold nucleoporin (NUP96/MOS3) (1):
LOC100790967

Protein translocation > nucleus > nucleocytoplasmic transport > nuclear pore complex (NPC) > outer ring > scaffold nucleoporin (NUP75/85) (1):
- LOC100785741 (nuclear pore complex protein NUP85)

Protein translocation > nucleus > nucleocytoplasmic transport > nuclear pore complex (NPC) > outer ring > scaffold nucleoporin (NUP43) (2):
LOC100778776, LOC100795073

Protein translocation > nucleus > nucleocytoplasmic transport > nuclear pore complex (NPC) > outer ring > scaffold nucleoporin (SEH1) (2):
LOC100780788, LOC100812825

Protein translocation > nucleus > nucleocytoplasmic transport > nuclear pore complex (NPC) > outer ring > scaffold nucleoporin (ALADIN) (2):
LOC100781306, LOC100808599

Protein translocation > nucleus > nucleocytoplasmic transport > nuclear pore complex (NPC) > outer ring > scaffold nucleoporin (RAE1) (4):
- LOC100527204 (protein RAE1)
- LOC100780721 (rae1-like protein At1g80670-like)
- LOC100803005 (protein RAE1)
- LOC100819240 (putative mRNA export factor)
